L-methionine biosynthesis via salvage pathway in Epicoccum nigrum

Class: Amino-acid biosynthesis. Proteins placed by automatic annotation (unreviewed entries).

Sub-pathway: S-methyl-5-thio-alpha-D-ribose 1-phosphate from S-methyl-5'-thioadenosine (phosphorylase route)
Step 1 of 1: S-methyl-5'-thioadenosine phosphorylase (EC 2.4.2.28). Genes: B5807_09897 (A0A1Y2LTT4)
  S-methyl-5'-thioadenosine + phosphate = 5-(methylsulfanyl)-alpha-D-ribose 1-phosphate + adenine [RHEA:11852]

Sub-pathway: L-methionine from S-methyl-5-thio-alpha-D-ribose 1-phosphate
Step 1 of 6: S-methyl-5-thioribose-1-phosphate isomerase (EC 5.3.1.23). Genes: MRI1 (B5807_01523, A0A1Y2MG95)
  5-(methylsulfanyl)-alpha-D-ribose 1-phosphate = 5-(methylsulfanyl)-D-ribulose 1-phosphate [RHEA:19989]
Step 2 of 6: methylthioribulose 1-phosphate dehydratase (EC 4.2.1.109). Genes: MDE1 (B5807_01005, A0A1Y2MGJ8)
  5-(methylsulfanyl)-D-ribulose 1-phosphate = 5-methylsulfanyl-2,3-dioxopentyl phosphate + H2O [RHEA:15549]
Step 5 of 6: acireductone dioxygenase (Fe(2+)-requiring) (EC 1.13.11.54); acireductone dioxygenase (Ni(2+)-requiring) (EC 1.13.11.53). Genes: ADI1 (B5807_10159, A0A1Y2LNP5)
  1,2-dihydroxy-5-(methylsulfanyl)pent-1-en-3-one + O2 = 4-methylsulfanyl-2-oxobutanoate + formate + 2 H(+) [RHEA:24504]
  1,2-dihydroxy-5-(methylsulfanyl)pent-1-en-3-one + O2 = 3-(methylsulfanyl)propanoate + CO + formate + 2 H(+) [RHEA:14161]
